One subsystem of EMBL GEMs Pontibacter lucknowensis DM9, a genome-scale metabolic model of Pontibacter lucknowensis DM9: 22 reactions and 20 genes.
The model file names no subsystems; reactions are grouped by the subsystem or pathway that their identifiers have in BiGG, VMH, KEGG or MetaCyc, so a group may be only a fragment of its pathway.

reaction | equation | compartment | EC | gene rule | PMID
Adenylosuccinate synthase | L-Aspartate + GTP + IMP → N6-(1,2-Dicarboxyethyl)-AMP + GDP + 2 H+ + Phosphate | cytosol | 6.3.4.4 | WP_076420240.1 | -
Adenylsuccinate lyase | N6-(1,2-Dicarboxyethyl)-AMP ⇌ AMP + Fumarate | cytosol | 4.3.2.2 | WP_076422484.1 | -
Adenylosuccinate lyase | (S)-2-[5-Amino-1-(5-phospho-D-ribosyl)imidazole-4-carboxamido]succinate ⇌ 5-Amino-1-(5-Phospho-D-ribosyl)imidazole-4-carboxamide + Fumarate | cytosol | 4.3.2.2 | WP_076422484.1 | -
Phosphoribosylaminoimidazolecarboxamide formyltransferase | 10-Formyltetrahydrofolate + 5-Amino-1-(5-Phospho-D-ribosyl)imidazole-4-carboxamide ⇌ 5-Formamido-1-(5-phospho-D-ribosyl)imidazole-4-carboxamide + 5,6,7,8-Tetrahydrofolate | cytosol | 2.1.2.3 | WP_076421017.1 | -
IMP cyclohydrolase | H2O + IMP ⇌ 5-Formamido-1-(5-phospho-D-ribosyl)imidazole-4-carboxamide | cytosol | 3.5.4.10 | WP_076421017.1 | -
Phosphoribosylglycinamide formyltransferase | 10-Formyltetrahydrofolate + N1-(5-Phospho-D-ribosyl)glycinamide ⇌ N2-Formyl-N1-(5-phospho-D-ribosyl)glycinamide + H+ + 5,6,7,8-Tetrahydrofolate | cytosol | 2.1.2.2 | WP_083674057.1 | -
Phosphoribosylformylglycinamidine synthase | ATP + N2-Formyl-N1-(5-phospho-D-ribosyl)glycinamide + L-Glutamine + H2O → ADP + 2-(Formamido)-N1-(5-phospho-D-ribosyl)acetamidine + L-Glutamate + H+ + Phosphate | cytosol | 6.3.5.3 | WP_076421589.1 | -
Phosphoribosylaminoimidazole synthase | ATP + 2-(Formamido)-N1-(5-phospho-D-ribosyl)acetamidine → ADP + 5-amino-1-(5-phospho-D-ribosyl)imidazole + 2 H+ + Phosphate | cytosol | 6.3.3.1 | WP_076421283.1 | -
Aspartate carbamoyltransferase | L-Aspartate + Carbamoyl phosphate → N-Carbamoyl-L-aspartate + H+ + Phosphate | cytosol | 2.1.3.2 | WP_007656225.1 | -
Dihydroorotase | (S)-Dihydroorotate + H2O ⇌ N-Carbamoyl-L-aspartate + H+ | cytosol | 3.5.2.3 | WP_076422460.1 or WP_076422478.1 or WP_076423309.1 | -
CTP synthase (glutamine) | ATP + L-Glutamine + H2O + UTP → ADP + CTP + L-Glutamate + 2 H+ + Phosphate | cytosol | 6.3.4.2 | WP_076423038.1 | -
Dihydoorotic acid dehydrogenase (quinone8) | (S)-Dihydroorotate + Ubiquinone-8 → Orotate + Ubiquinol-8 | cytosol | - | WP_076420367.1 | -
Orotate phosphoribosyltransferase | Orotidine 5'-phosphate + Diphosphate ⇌ Orotate + 5-Phospho-alpha-D-ribose 1-diphosphate | cytosol | 2.4.2.10 | WP_007657548.1 | -
Glutamine phosphoribosyldiphosphate amidotransferase | L-Glutamine + H2O + 5-Phospho-alpha-D-ribose 1-diphosphate → L-Glutamate + Diphosphate + 5-Phospho-beta-D-ribosylamine | cytosol | 2.4.2.14 | WP_076422347.1 | -
Phosphoribosylglycinamide synthase | ATP + Glycine + 5-Phospho-beta-D-ribosylamine ⇌ ADP + N1-(5-Phospho-D-ribosyl)glycinamide + H+ + Phosphate | cytosol | 6.3.4.13 | WP_076420712.1 | -
Dihydroorotic acid (menaquinone-8) | (S)-Dihydroorotate + Menaquinone 8 → Menaquinol 8 + Orotate | cytosol | - | WP_076420367.1 | -
Dihydoorotic acid dehydrogenase  irreversible | (S)-Dihydroorotate + O2 → Hydrogen peroxide + Orotate | cytosol | 1.3.99.11 | WP_076420367.1 | -
IMP dehydrogenase | H2O + IMP + NAD+ → H+ + NADH + Xanthosine 5'-phosphate | cytosol | 1.1.1.205 | WP_007657832.1 or WP_007659536.1 | -
GMP synthase | ATP + Ammonium + Xanthosine 5'-phosphate → AMP + GMP + 2 H+ + Diphosphate | cytosol | 6.3.5.2 | WP_076423111.1 | -
GMP synthase | ATP + L-Glutamine + H2O + Xanthosine 5'-phosphate → AMP + L-Glutamate + GMP + 2 H+ + Diphosphate | cytosol | 6.3.5.2 | WP_076423111.1 | -
Orotidine-5'-phosphate decarboxylase | H+ + Orotidine 5'-phosphate → CO2 + UMP | cytosol | 4.1.1.23 | WP_007658126.1 | -
Phosphoribosylaminoimidazolesuccinocarboxamide synthase | 5-amino-1-(5-phospho-D-ribosyl)imidazole-4-carboxylate + L-Aspartate + ATP → (S)-2-[5-Amino-1-(5-phospho-D-ribosyl)imidazole-4-carboxamido]succinate + ADP + H+ + Phosphate | cytosol | 6.3.2.6 | WP_076422389.1 | -

Subsystem: Purine and Pyrimidine Biosynthesis